Agmatine biosynthesis in Vibrio marinisediminis

Class: Amine and polyamine biosynthesis. Proteins placed by automatic annotation (unreviewed entries).

Sub-pathway: agmatine from L-arginine
Step 1 of 1: arginine decarboxylase (EC 4.1.1.19). Genes: speA (H2O73_03175, A0A7W2ISH0)
  L-arginine + H(+) = agmatine + CO2 [RHEA:17641]
